MapMan bin: Chromatin organisation > DNA methylation > cytosine methylation reader activities > methylation reader (MBD1-4/12)
Species: Selaginella moellendorffii
Database: MapMan bin assignment (PLAZA 5.0)
Identifier: 12.5.4.1
Parent bin: Chromatin organisation > DNA methylation > cytosine methylation reader activities

Genes assigned to this bin (1):
- SMO111G0066
